One subsystem of 1867263.3 (emmamglass/ProbioticsAndWomensHealth), a genome-scale metabolic model of Elizabethkingia occulta: 4 reactions and 6 genes.
The model file names no subsystems; reactions are grouped by the subsystem or pathway that their identifiers have in BiGG, VMH, KEGG or MetaCyc, so a group may be only a fragment of its pathway.
Identifiers like nad:NCTC11293_05111 are KEGG genes, often of other species, which seem to stand in for this genome's matching genes.

reaction | equation | compartment | EC | gene rule | PMID
D-Glutamine amidohydrolase | D-Glutamine + H2O => D-Glutamate + NH3 | cytosol | 3.5.1.2, 3.5.1.35, 3.5.1.38 | nad:NCTC11293_05111 or een:BBD30_01870 | -
Glutamate Racemase | L-Glutamate <=> D-Glutamate | cytosol | 5.1.1.3 | egm:AYC65_00310 | -
UDP-N-acetylmuramoyl-L-alanine:D-glutamate ligase(ADP-forming) | UDP-N-acetylmuramoyl-L-alanine + ATP + D-Glutamate => UDP-N-acetylmuramoyl-L-alanyl-D-glutamate + ADP + Phosphate + H+ | cytosol | 6.3.2.9 | ego:BBD34_09780 | -
UDP-N-acetylmuramate:L-alanine ligase (ADP-forming) | UDP-MurNAc + ATP + L-Alanine => UDP-N-acetylmuramoyl-L-alanine + ADP + Phosphate + H+ | cytosol | 6.3.2.8 | cob:COB47_2166 or elb:VO54_02520 | -

Genes: nad:NCTC11293_05111, een:BBD30_01870, cob:COB47_2166, elb:VO54_02520, egm:AYC65_00310, ego:BBD34_09780

Subsystem: D-Glutamine and D-glutamate metabolism